Purine metabolism in Pseudomonas pelagia CL AP6
Subsystem of EMBL GEMs Pseudomonas pelagia CL AP6, a genome-scale metabolic model of Pseudomonas pelagia CL AP6. It holds 4 reactions and 1 gene.
The model file names no subsystems; reactions are grouped by the subsystem or pathway that their identifiers have in BiGG, VMH, KEGG or MetaCyc, so a group may be only a fragment of its pathway.

reaction | equation | compartment | EC | gene rule | PMID
Allantoin transport in via proton symport | Allantoin [extracellular space] + H+ [extracellular space] ⇌ Allantoin [cytosol] + H+ [cytosol] | several | - | WP_022963455.1 | -
Deoxyadenosine kinase | ATP + Deoxyadenosine → ADP + DAMP + H+ | cytosol | 2.7.1.76 | - | -
Deoxyguanosine kinase | ATP + Deoxyguanosine → ADP + DGMP + H+ | cytosol | 2.7.1.113, 2.7.1.145, 2.7.1.74 | - | -
Gnnuc | Guanosine + H2O → Guanine + D-Ribose | cytosol | 3.2.2.8 | - | -